Organism: Quercus lobata
Source: MapMan bin assignment (PLAZA 5.0)

Genes assigned to this bin (10):
LOC115968685, LOC115987418, LOC115987421, QL02p012999, QL04p043569, QL04p044744, QL04p044754, QL04p044761, QL04p077975, QL08p060750

MapMan bin: Nutrient uptake > metal homeostasis > iron > long-distance iron transport > metal chelator nicotianamine transporter (TCR)
Identifier: 25.4.2.5.3
Parent bin: Nutrient uptake > metal homeostasis > iron > long-distance iron transport
